Tetrahydrobiopterin biosynthesis in Nestor notabilis

Class: Cofactor biosynthesis. Proteins placed by automatic annotation (unreviewed entries).

Other members. Genes: N333_09169 (A0A091SAQ3)
